Paenibacillus sp. MBLB1234
==========================

Carbohydrate-active enzymes of this genome, by CAZy family (locus or protein name [GenBank protein]).
Taxonomy ID: 2494549
Lineage: cellular organisms; Bacteria; Bacillati; Bacillota; Bacilli; Caryophanales; Paenibacillaceae; Paenibacillus; unclassified Paenibacillus
Glycoside Hydrolases (GH) in 147 proteins; GlycosylTransferases (GT) in 44 proteins; Polysaccharide Lyases (PL) in 8 proteins; Carbohydrate Esterases (CE) in 17 proteins; Auxiliary Activitys (AA) in 3 proteins; Carbohydrate-Binding Modules (CBM) in 54 proteins

GH1 (1): EI981_07360 [AZS14297.1]
GH2 (5): EI981_02425 [AZS13438.1]; EI981_20025 [AZS16513.1]; EI981_27750 [AZS17854.1]; EI981_14825 [AZS15594.1]; EI981_22845 [AZS17017.1]
GH3 (14): EI981_02570 [AZS13463.1]; EI981_01760 [AZS13317.1]; EI981_00890 [AZS13182.1]; EI981_05020 (BglX) [AZS13876.1]; EI981_07515 [AZS14320.1]; EI981_18850 [AZS16300.1]; EI981_09710 [AZS14706.1]; EI981_07750 [AZS14361.1]; EI981_14160 (fragment) [AZS18291.1]; EI981_14205 [AZS15490.1]; EI981_16815 [AZS15933.1]; EI981_00885 [AZS18064.1]; EI981_23615 [AZS18443.1]; EI981_06415 [AZS14124.1]
GH3+CBM6 (1): EI981_07265 [AZS14281.1]
GH4 (5): EI981_01475 [AZS13286.1]; EI981_26075 [AZS17553.1]; EI981_28640 [AZS18006.1]; EI981_16675 [AZS15909.1]; EI981_19615 [AZS16440.1]
GH5 (1): EI981_25945 [AZS17530.1]
GH5+CBM3 (1): EI981_10975 [AZS14931.1]
GH5+CBM92 (1): EI981_12360 [AZS15177.1]
GH6+CBM3 (1): EI981_10970 [AZS14930.1]
GH8 (2): EI981_12140 [AZS15140.1]; EI981_16310 [AZS18334.1]
GH8+CBM32 (1): EI981_15705 (fragment) [AZS15742.1]
GH9 (2): EI981_20800 [AZS16657.1]; EI981_06005 [AZS14052.1]
GH10+CBM3 (1): EI981_27780 [AZS17860.1]
GH11 (1): EI981_04705 [AZS13819.1]
GH13 (2): EI981_02415 [AZS13437.1]; EI981_24670 [AZS17307.1]
GH13+CBM20 (1): EI981_22840 [AZS17016.1]
GH16 (1): EI981_04835 [AZS13842.1]
GH16+CBM13 (1): EI981_16520 [AZS15881.1]
GH16+CBM56 (1): EI981_04865 [AZS13848.1]
GH18 (7): EI981_12280 [AZS15162.1]; EI981_22215 [AZS18411.1]; EI981_24250 [AZS17226.1]; EI981_00610 [AZS18060.1]; EI981_08770 [AZS14538.1]; EI981_19385 [AZS16398.1]; EI981_23360 [AZS18434.1]
GH18+CBM12 (1): EI981_15110 [AZS15636.1]
GH19 (2): EI981_28320 [AZS17953.1]; EI981_05055 [AZS13883.1]
GH20 (1): EI981_18290 [AZS16200.1]
GH23 (2): EI981_19855 [AZS16481.1]; EI981_08435 [AZS14478.1]
GH25 (2): EI981_07100 [AZS14250.1]; EI981_13490 [AZS15378.1]
GH28 (2): EI981_22785 [AZS17007.1]; EI981_22795 [AZS17008.1]
GH29 (4): EI981_16770 [AZS15924.1]; EI981_19405 [AZS16402.1]; EI981_16735 [AZS15918.1]; EI981_19400 [AZS16401.1]
GH30 (4): EI981_01040 [AZS13207.1]; EI981_06405 [AZS14122.1]; EI981_10960 [AZS14928.1]; EI981_06100 [AZS14068.1]
GH31 (2): EI981_19000 [AZS16327.1]; EI981_07275 [AZS14283.1]
GH32 (2): EI981_06565 [AZS14150.1]; EI981_06570 [AZS14151.1]
GH33 (2): neuraminidase [AZS14954.1]; EI981_21700 [AZS16817.1]
GH35 (3): EI981_04470 [AZS13797.1]; EI981_07510 [AZS14319.1]; EI981_24720 [AZS17317.1]
GH36 (2): EI981_18220 [AZS16186.1]; EI981_22875 [AZS17022.1]
GH38 (3): EI981_02575 [AZS13464.1]; EI981_22885 [AZS17024.1]; EI981_18635 [AZS16261.1]
GH39 (3): EI981_00875 [AZS13180.1]; EI981_01745 [AZS13314.1]; EI981_12935 [AZS15277.1]
GH39+CBMnc (1): EI981_06450 [AZS14129.1]
GH42 (1): EI981_07310 [AZS14288.1]
GH43 (2): EI981_07520 [AZS14321.1]; EI981_22790 [AZS18423.1]
GH43+CBM91 (1): EI981_04290 [AZS13770.1]
GH46 (1): EI981_05310 [AZS18150.1]
GH51 (1): EI981_07920 [AZS14387.1]
GH52 (1): EI981_05855 [AZS14023.1]
GH63 (1): EI981_20020 [AZS18381.1]
GH65 (7): EI981_02705 [AZS13490.1]; EI981_03765 [AZS13683.1]; EI981_03760 [AZS13682.1]; EI981_27380 [AZS17789.1]; EI981_05360 [AZS18151.1]; EI981_22665 [AZS16985.1]; EI981_07980 [AZS18190.1]
GH67 (1): EI981_05215 [AZS13908.1]
GH74+CBM3 (1): EI981_26985 [AZS18492.1]
GH85+CBM32 (1): EI981_16210 [AZS15827.1]
GH88 (4): EI981_11845 [AZS15088.1]; EI981_27745 [AZS17853.1]; EI981_16810 [AZS15932.1]; EI981_16740 [AZS15919.1]
GH92 (1): EI981_18650 [AZS16264.1]
GH94 (3): EI981_20870 [AZS16671.1]; EI981_27340 [AZS17781.1]; EI981_18200 [AZS16182.1]
GH95 (2): EI981_16775 [AZS15925.1]; EI981_07300 [AZS18179.1]
GH105 (2): EI981_03895 [AZS13703.1]; EI981_06460 [AZS18168.1]
GH106 (1): EI981_07480 [AZS14314.1]
GH109 (1): EI981_27830 [AZS17869.1]
GH112 (2): EI981_18085 (GnpA) [AZS16160.1]; EI981_23810 (GnpA) [AZS17171.1]
GH115 (1): EI981_27955 [AZS17889.1]
GH123 (1): EI981_03480 [AZS13629.1]
GH125 (3): EI981_02580 [AZS13465.1]; EI981_18640 [AZS16262.1]; EI981_06820 [AZS14198.1]
GH126 (1): EI981_04055 [AZS18119.1]
GH127 (1): EI981_01840 (fragment) [AZS13333.1]
GH130 (4): EI981_02585 [AZS13466.1]; EI981_06835 [AZS14201.1]; EI981_16845 [AZS15938.1]; EI981_08155 [AZS14426.1]
GH133 (1): EI981_11980 [AZS15112.1]
GH136 (2): EI981_18140 [AZS16171.1]; EI981_16725 [AZS15916.1]
GH151 (1): EI981_12890 [AZS15268.1]
GH171 (1): EI981_26025 [AZS17545.1]
GT1 (1): EI981_12775 [AZS15250.1]
GT2 (16): EI981_04070 [AZS13731.1]; EI981_04050 [AZS13729.1]; EI981_26880 [AZS17700.1]; EI981_27570 [AZS17824.1]; EI981_25780 [AZS17501.1]; EI981_23490 [AZS17118.1]; EI981_12270 [AZS15160.1]; EI981_13770 [AZS15423.1]; EI981_23515 [AZS18438.1]; EI981_21180 [AZS16726.1]; EI981_21800 [AZS16835.1]; EI981_16565 [AZS18339.1]; EI981_25805 [AZS17506.1]; EI981_23505 [AZS17120.1]; EI981_25770 [AZS17499.1]; EI981_23510 [AZS17121.1]
GT4 (7): EI981_27105 [AZS17738.1]; EI981_25890 [AZS17521.1]; EI981_25845 [AZS17512.1]; EI981_23520 [AZS18439.1]; EI981_27115 [AZS17740.1]; EI981_15005 [AZS18304.1]; EI981_10515 (BshA) [AZS14851.1]
GT5 (1): EI981_11565 (GlgA) [AZS15037.1]
GT8 (2): EI981_02515 [AZS13454.1]; EI981_04395 [AZS13786.1]
GT26 (1): EI981_26405 [AZS17612.1]
GT28 (3): EI981_03385 [AZS13612.1]; EI981_08610 (MurG) [AZS14510.1]; EI981_21190 [AZS16728.1]
GT35 (1): EI981_05390 (GlgP) [AZS13938.1]
GT51 (3): EI981_00540 [AZS13132.1]; EI981_11205 [AZS14970.1]; EI981_09150 [AZS14602.1]
GT108 (1): EI981_22760 [AZS17002.1]
GT119 (6): EI981_08605 (SpovE) [AZS14509.1]; EI981_09195 (FtsW) [AZS14610.1]; EI981_15280 (FtsW) [AZS15668.1]; EI981_15310 [AZS15674.1]; EI981_26680 [AZS17664.1]; EI981_17020 [AZS18346.1]
GTnc (1): EI981_14740 [AZS15580.1]
GTnc+CBM92 (1): EI981_14735 [AZS15579.1]
PL8+CBM96 (1): EI981_02185 [AZS18086.1]
PL9 (1): EI981_01485 [AZS18076.1]
PL12 (2): EI981_27720 [AZS17849.1]; EI981_16805 [AZS15931.1]
PL15 (1): EI981_23245 [AZS17077.1]
CE4 (10): EI981_17550 [AZS16060.1]; EI981_22375 [AZS16935.1]; EI981_08905 [AZS14556.1]; EI981_11595 [AZS18251.1]; EI981_11685 [AZS18252.1]; EI981_12995 (fragment) [AZS15289.1]; EI981_03815 [AZS18113.1]; EI981_26940 (PdaA) (fragment) [AZS17709.1]; EI981_25065 (PdaB) [AZS17366.1]; EI981_05575 [AZS18154.1]
CE4+CBM36 (1): EI981_20235 [AZS16553.1]
CE7 (2): EI981_22770 [AZS17004.1]; EI981_22675 [AZS16987.1]
CE9 (3): EI981_02375 (NagA) [AZS13430.1]; EI981_23440 (NagA) [AZS17109.1]; EI981_12860 (NagA) [AZS15263.1]
CE14 (1): EI981_10510 (Bshb1) [AZS14850.1]
AA10+CBM12 (2): EI981_19795 [AZS16472.1]; EI981_14545 [AZS15545.1]
AA10+CBM5 (1): EI981_10600 [AZS14867.1]
CBM5+CBM5+CBM3 (1): EI981_04720 [AZS13822.1]
CBM12+CBM12 (1): EI981_07895 (fragment) [AZS18189.1]
CBM12+GH18 (1): EI981_24695 [AZS17312.1]
CBM22+CBM22+GH10+CBM9 (1): EI981_01440 [AZS13279.1]
CBM32 (2): EI981_01360 [AZS13266.1]; EI981_19095 [AZS16344.1]
CBM32+CBM51 (1): EI981_24920 [AZS18463.1]
CBM32+CBM6+CBM32+GH87 (1): EI981_05190 [AZS18146.1]
CBM32+GH20+CBM32 (1): EI981_02605 [AZS13470.1]
CBM32+PL35 (1): EI981_27715 [AZS17848.1]
CBM34+GH13 (3): EI981_02720 [AZS13493.1]; EI981_22835 [AZS17015.1]; EI981_11570 [AZS15038.1]
CBM48+GH13 (2): EI981_02700 (PulA) [AZS13489.1]; EI981_11560 (GlgB) [AZS18250.1]
CBM50 (6): EI981_11590 [AZS15042.1]; EI981_06965 [AZS14226.1]; EI981_28695 [AZS18016.1]; EI981_11250 [AZS14978.1]; EI981_07045 [AZS14242.1]; EI981_13440 [AZS15369.1]
CBM50+CBM50 (1): EI981_23000 [AZS17033.1]
CBM51 (1): EI981_21530 (fragment) [AZS16787.1]
CBM70+PL8+CBM96 (1): EI981_02180 [AZS13398.1]
CBM92 (1): EI981_14730 [AZS15578.1]
CBM96+GH39 (2): EI981_21690 [AZS16815.1]; EI981_06495 [AZS14136.1]
CBM96+PL31 (1): EI981_15710 [AZS15743.1]
CBM108 (1): EI981_28620 [AZS18002.1]